A KEGG organism pathway
Organism: Fusobacterium pseudoperiodonticum (Prokaryotes > Bacteria > Fusobacteriota > Fusobacterium)
Genes are placed on KEGG's reference pathway by orthology. The organism may not use every step.

Reaction sequence 1 (genes listed for only part of it)
1) CO2 + D-Ribulose 1,5-bisphosphate => 3-Phospho-D-glycerate. Reaction R00024. No gene is listed for this step.
2) 3-Phospho-D-glycerate => 3-Phospho-D-glyceroyl phosphate. ATP + 3-Phospho-D-glycerate <=> ADP + 3-Phospho-D-glyceroyl phosphate (R01512, EC 2.7.2.3). Catalysed by phosphoglycerate kinase: pgk (CTM68_03040).
3) 3-Phospho-D-glyceroyl phosphate => D-Glyceraldehyde 3-phosphate. D-Glyceraldehyde 3-phosphate + Orthophosphate + NAD+ <=> 3-Phospho-D-glyceroyl phosphate + NADH + H+ (R01061, EC 1.2.1.12). Catalysed by glyceraldehyde 3-phosphate dehydrogenase (phosphorylating): gap (CTM68_03030).
4) D-Glyceraldehyde 3-phosphate <=> Glycerone phosphate (R01015, EC 5.3.1.1). Catalysed by triosephosphate isomerase (TIM): CTM68_04170.
5) D-Glyceraldehyde 3-phosphate + Glycerone phosphate => D-Fructose 1,6-bisphosphate. D-Fructose 1,6-bisphosphate <=> Glycerone phosphate + D-Glyceraldehyde 3-phosphate (R01068, EC 4.1.2.13). Catalysed by fructose-bisphosphate aldolase, class I: CTM68_08855.
6) D-Fructose 1,6-bisphosphate => D-Fructose 6-phosphate. D-Fructose 1,6-bisphosphate + H2O <=> D-Fructose 6-phosphate + Orthophosphate (R00762, EC 3.1.3.11). Catalysed by fructose-1,6-bisphosphatase II: glpX (CTM68_00295); fructose-1,6-bisphosphatase III: CTM68_07810.
7) D-Fructose 6-phosphate + D-Glyceraldehyde 3-phosphate <=> D-Erythrose 4-phosphate + D-Xylulose 5-phosphate (R01067, EC 2.2.1.1). Catalysed by transketolase: CTM68_01290, CTM68_01295.
8) D-Erythrose 4-phosphate + Glycerone phosphate => Sedoheptulose 1,7-bisphosphate. Sedoheptulose 1,7-bisphosphate <=> Glycerone phosphate + D-Erythrose 4-phosphate (R01829, EC 4.1.2.13). Catalysed by fructose-bisphosphate aldolase, class I: CTM68_08855.
9) From the product of step 7: D-Erythrose 4-phosphate + D-Fructose 6-phosphate => Sedoheptulose 7-phosphate + D-Glyceraldehyde 3-phosphate. Reaction R08575. No gene is listed for this step.
10) From the product of step 8: Sedoheptulose 1,7-bisphosphate => Sedoheptulose 7-phosphate. Reaction R01845. No gene is listed for this step.
11) Sedoheptulose 7-phosphate + D-Glyceraldehyde 3-phosphate <=> D-Ribose 5-phosphate + D-Xylulose 5-phosphate (R01641, EC 2.2.1.1). Catalysed by transketolase: CTM68_01290, CTM68_01295.
12) D-Ribose 5-phosphate <=> D-Ribulose 5-phosphate (R01056, EC 5.3.1.6). Catalysed by ribose 5-phosphate isomerase B: rpiB (CTM68_07545).
13) From the product of step 11: D-Xylulose 5-phosphate => D-Ribulose 5-phosphate. D-Ribulose 5-phosphate <=> D-Xylulose 5-phosphate (R01529, EC 5.1.3.1). Catalysed by ribulose-phosphate 3-epimerase: CTM68_08170.
14) D-Ribulose 5-phosphate => D-Ribulose 1,5-bisphosphate. Reaction R01523. No gene is listed for this step.

Further reactions
* Pyruvate => Phosphoenolpyruvate. ATP + Pyruvate + Orthophosphate <=> AMP + Phosphoenolpyruvate + Diphosphate (R00206, EC 2.7.9.1). Catalysed by pyruvate, orthophosphate dikinase: CTM68_07805.
* Oxaloacetate => Phosphoenolpyruvate. ATP + Oxaloacetate <=> ADP + Phosphoenolpyruvate + CO2 (R00341, EC 4.1.1.49). Catalysed by phosphoenolpyruvate carboxykinase (ATP): pckA (CTM68_10150).

Name of this pathway: Carbon fixation in photosynthetic organisms - Fusobacterium pseudoperiodonticum
KEGG pathway fpd00710
Class: Metabolism > Energy metabolism
